Cysteine and methionine metabolism - Acidaminococcus intestini
KEGG pathway ain00270
Organism: Acidaminococcus intestini (Prokaryotes > Bacteria > other Bacillota > Acidaminococcus)
Derived from the reference map by orthology, which does not show that the pathway is active here.
Class: Metabolism > Amino acid metabolism

## Methionine biosynthesis, aspartate => homoserine => methionine (module M00017, complete in this genome)
1) L-Aspartate => 4-Phospho-L-aspartate. ATP + L-Aspartate <=> ADP + 4-Phospho-L-aspartate (R00480, EC 2.7.2.4). Catalysed by aspartate kinase: lysC (Acin_1130).
2) 4-Phospho-L-aspartate => L-Aspartate 4-semialdehyde. L-Aspartate 4-semialdehyde + Orthophosphate + NADP+ <=> 4-Phospho-L-aspartate + NADPH + H+ (R02291, EC 1.2.1.11). Catalysed by aspartate-semialdehyde dehydrogenase: asd (Acin_1129).
3) L-Aspartate 4-semialdehyde <=> L-Homoserine. L-Homoserine + NAD+ <=> L-Aspartate 4-semialdehyde + NADH + H+ (R01773, EC 1.1.1.3). Catalysed by homoserine dehydrogenase: Acin_1162. Alternatively: L-Homoserine + NADP+ <=> L-Aspartate 4-semialdehyde + NADPH + H+ (R01775, EC 1.1.1.3). Catalysed by homoserine dehydrogenase: Acin_1162.
4) L-Homoserine <=> O-Succinyl-L-homoserine. Succinyl-CoA + L-Homoserine <=> CoA + O-Succinyl-L-homoserine (R01777, EC 2.3.1.46). Catalysed by homoserine O-succinyltransferase/O-acetyltransferase: metA (Acin_1815).
5) O-Succinyl-L-homoserine => L-Cystathionine. O-Succinyl-L-homoserine + L-Cysteine <=> L-Cystathionine + Succinate (R03260, EC 2.5.1.48). Catalysed by cystathionine gamma-synthase: metB (Acin_2152).
6) From the product of step 3: L-Homoserine => O-Phospho-L-homoserine. ATP + L-Homoserine <=> ADP + O-Phospho-L-homoserine (R01771, EC 2.7.1.39). Catalysed by homoserine kinase: thrB (Acin_1161).
7) O-Phospho-L-homoserine => L-Cystathionine. Reaction R13363. No gene is listed for this step.
8) L-Cystathionine => L-Homocysteine. L-Cystathionine + H2O <=> L-Homocysteine + Ammonia + Pyruvate (R01286, EC 4.4.1.13). Catalysed by cysteine-S-conjugate beta-lyase: Acin_1544, Acin_2049.
9) L-Homocysteine => L-Methionine. 5-Methyltetrahydrofolate + L-Homocysteine <=> Tetrahydrofolate + L-Methionine (R00946, EC 2.1.1.13). Catalysed by 5-methyltetrahydrofolate--homocysteine methyltransferase: metH (Acin_2232).

## Cysteine biosynthesis, methionine => cysteine (module M00609, partly present)
1) L-Methionine => S-Adenosyl-L-methionine. Orthophosphate + Diphosphate + S-Adenosyl-L-methionine <=> ATP + L-Methionine + H2O (R00177, EC 2.5.1.6). Catalysed by S-adenosylmethionine synthetase: metK (Acin_0346).
2) S-Adenosyl-L-methionine => S-Adenosyl-L-homocysteine. Reaction R10404. No gene is listed for this step.
3) S-Adenosyl-L-homocysteine => S-Ribosyl-L-homocysteine. S-Adenosyl-L-homocysteine + H2O <=> S-Ribosyl-L-homocysteine + Adenine (R00194, EC 3.2.2.9). Catalysed by adenosylhomocysteine nucleosidase: mtnN (Acin_0659).
4) S-Ribosyl-L-homocysteine => L-Homocysteine. S-Ribosyl-L-homocysteine <=> (S)-4,5-Dihydroxypentane-2,3-dione + L-Homocysteine (R01291, EC 4.4.1.21). Catalysed by S-ribosylhomocysteine lyase: luxS (Acin_2058).
5) L-Homocysteine => L-Cystathionine. Reaction R10305. No gene is listed for this step.
6) L-Cystathionine <=> L-Cysteine. Reaction R01001. No gene is listed for this step.

## Further reactions
- 5'-Methylthioadenosine => 5-Methylthio-D-ribose. 5'-Methylthioadenosine + H2O <=> Adenine + 5-Methylthio-D-ribose (R01401, EC 3.2.2.9). Catalysed by adenosylhomocysteine nucleosidase: mtnN.
- 5'-Methylthioadenosine => S-Methyl-5-thio-D-ribose 1-phosphate. 5'-Methylthioadenosine + Orthophosphate <=> Adenine + S-Methyl-5-thio-D-ribose 1-phosphate (R01402, EC 2.4.2.28). Catalysed by purine-nucleoside/S-methyl-5'-thioadenosine phosphorylase / adenosine deaminase: Acin_0853.
- S-Adenosyl-L-methionine => S-Adenosyl-L-homocysteine. S-Adenosyl-L-methionine + DNA cytosine <=> S-Adenosyl-L-homocysteine + 5-Methylcytosine in DNA (R04858, EC 2.1.1.37). Catalysed by DNA (cytosine-5)-methyltransferase 1: dcm (Acin_1317), dcm (Acin_1351).
- Methanethiol => L-Methionine. O-Acetyl-L-homoserine + Methanethiol <=> L-Methionine + Acetate (R00651, EC 2.5.1.49). Catalysed by O-acetylhomoserine (thiol)-lyase: metY (Acin_2386).
- 5'-Methylthioadenosine => 5'-S-Methyl-5'-thioinosine. 5'-Methylthioadenosine + H2O <=> 5'-S-Methyl-5'-thioinosine + Ammonia (R09660, EC 3.5.4.31). Catalysed by 5-methylthioadenosine/S-adenosylhomocysteine deaminase: Acin_1149.
- 5'-S-Methyl-5'-thioinosine => S-Methyl-5-thio-D-ribose 1-phosphate. 5'-S-Methyl-5'-thioinosine + Orthophosphate <=> Hypoxanthine + S-Methyl-5-thio-D-ribose 1-phosphate (R09668, EC 2.4.2.44). Catalysed by 5'-methylthioinosine phosphorylase: mtaP (Acin_1150).
- L-Homocysteine => L-Methionine. S-Methyl-L-methionine + L-Homocysteine <=> 2 L-Methionine (R11063, EC 2.1.1.10). Catalysed by homocysteine S-methyltransferase: mmuM (Acin_1415).
- S-Inosyl-L-homocysteine => S-Adenosyl-L-homocysteine. S-Adenosyl-L-homocysteine + H2O <=> S-Inosyl-L-homocysteine + Ammonia (R00193, EC 3.5.4.28). Catalysed by 5-methylthioadenosine/S-adenosylhomocysteine deaminase: Acin_1149.
- L-Homoserine => O-Acetyl-L-homoserine. Acetyl-CoA + L-Homoserine <=> CoA + O-Acetyl-L-homoserine (R01776, EC 2.3.1.31). Catalysed by homoserine O-succinyltransferase/O-acetyltransferase: metA.
- O-Acetyl-L-homoserine => L-Homocysteine. O-Acetyl-L-homoserine + Hydrogen sulfide <=> L-Homocysteine + Acetate (R01287, EC 2.5.1.49). Catalysed by O-acetylhomoserine (thiol)-lyase: metY.
- O-Acetyl-L-homoserine => L-Homocysteine. O-Acetyl-L-homoserine + Thiosulfate + Thioredoxin + H+ <=> L-Homocysteine + Sulfite + Thioredoxin disulfide + Acetate (R02026). Catalysed by cystathionine gamma-synthase: metB; O-acetylhomoserine (thiol)-lyase: metY.
- O-Acetyl-L-homoserine => L-Cystathionine. O-Acetyl-L-homoserine + L-Cysteine <=> L-Cystathionine + Acetate (R03217, EC 2.5.1.48). Catalysed by cystathionine gamma-synthase: metB.
- O-Succinyl-L-homoserine => 2-Oxobutanoate. O-Succinyl-L-homoserine + H2O <=> 2-Oxobutanoate + Succinate + Ammonia (R00999, EC 2.5.1.48). Catalysed by cystathionine gamma-synthase: metB.
- 2-Oxobutanoate <=> (S)-2-Aminobutanoate. (S)-2-Aminobutanoate + 2-Oxoglutarate <=> 2-Oxobutanoate + L-Glutamate (R10991, EC 2.6.1.42). Catalysed by branched-chain amino acid aminotransferase: ilvE (Acin_0225).
- O-Succinyl-L-homoserine => L-Homocysteine. O-Succinyl-L-homoserine + Hydrogen sulfide <=> L-Homocysteine + Succinate (R01288, EC 2.5.1.48). Catalysed by cystathionine gamma-synthase: metB.
- L-Cysteine <=> Pyruvate. L-Cysteine + H2O <=> Hydrogen sulfide + Pyruvate + Ammonia (R00782, EC 4.4.1.13). Catalysed by cysteine-S-conjugate beta-lyase: Acin_1544, Acin_2049.
- 3-Sulfino-L-alanine => 3-Sulfinylpyruvate. 3-Sulfino-L-alanine + 2-Oxoglutarate <=> 3-Sulfinylpyruvate + L-Glutamate (R02619, EC 2.6.1.1). Catalysed by aspartate aminotransferase: Acin_0414; aspartate aminotransferase: yhdR (Acin_1200).
- Mercaptopyruvate => 3-Mercaptolactate. 3-Mercaptolactate + NAD+ <=> Mercaptopyruvate + NADH + H+ (R03104, EC 1.1.1.27). Catalysed by L-lactate dehydrogenase: ldh (Acin_0505), ldh (Acin_2417).
- L-Cysteine <=> Mercaptopyruvate. L-Cysteine + 2-Oxoglutarate <=> Mercaptopyruvate + Glutamate (R00896, EC 2.6.1.1). Catalysed by aspartate aminotransferase: Acin_0414; aspartate aminotransferase: yhdR.
- L-Cysteate <=> 3-Sulfopyruvate. L-Cysteate + 2-Oxoglutarate <=> 3-Sulfopyruvate + L-Glutamate (R02433, EC 2.6.1.1). Catalysed by aspartate aminotransferase: Acin_0414; aspartate aminotransferase: yhdR.
- L-Cystine => Thiocysteine. L-Cystine + H2O <=> Pyruvate + Ammonia + Thiocysteine (R02408, EC 4.4.1.13). Catalysed by cysteine-S-conjugate beta-lyase: Acin_1544, Acin_2049.
- L-Serine => Dehydroalanine. L-Serine <=> Dehydroalanine + H2O (R00590, EC 4.3.1.17). Catalysed by L-serine dehydratase: sdaA (Acin_0543), sdaA (Acin_0544).
- O-Phospho-L-serine <=> 3-Phosphonooxypyruvate. O-Phospho-L-serine + 2-Oxoglutarate <=> 3-Phosphonooxypyruvate + L-Glutamate (R04173, EC 2.6.1.52). Catalysed by phosphoserine aminotransferase: serC (Acin_0249).
- 3-Phosphonooxypyruvate <=> 3-Phospho-D-glycerate. 3-Phospho-D-glycerate + NAD+ <=> 3-Phosphonooxypyruvate + NADH + H+ (R01513, EC 1.1.1.95). Catalysed by D-3-phosphoglycerate dehydrogenase / 2-oxoglutarate reductase: serA (Acin_1570), serA (Acin_2394).

## Modules complete in this genome
- Methionine biosynthesis, aspartate => homoserine => methionine (M00017)
